L-phenylalanine biosynthesis in Prosthecochloris marina

Class: Amino-acid biosynthesis. Proteins placed by automatic annotation (unreviewed entries).

Sub-pathway: phenylpyruvate from prephenate
Step 1 of 1: prephenate dehydratase (EC 4.2.1.51). Genes: pheA (CR164_09685, A0A317T7B8)
  prephenate + H(+) = 3-phenylpyruvate + CO2 + H2O [RHEA:21648]
